Thiamine diphosphate biosynthesis in Kineococcus xinjiangensis

Class: Cofactor biosynthesis. Proteins placed by automatic annotation (unreviewed entries).

Sub-pathway: 4-amino-2-methyl-5-diphosphomethylpyrimidine from 5-amino-1-(5-phospho-D-ribosyl)imidazole
Step 2 of 3: hydroxymethylpyrimidine kinase (EC 2.7.1.49); phosphooxymethylpyrimidine kinase (EC 2.7.4.7). Genes: CLV92_11746 (A0A2S6ID34)
  4-amino-5-hydroxymethyl-2-methylpyrimidine + ATP = 4-amino-2-methyl-5-(phosphooxymethyl)pyrimidine + ADP + H(+) [RHEA:23096]
  4-amino-2-methyl-5-(phosphooxymethyl)pyrimidine + ATP = 4-amino-2-methyl-5-(diphosphooxymethyl)pyrimidine + ADP [RHEA:19893]

Sub-pathway: thiamine phosphate from 4-amino-2-methyl-5-diphosphomethylpyrimidine and 4-methyl-5-(2-phosphoethyl)-thiazole
Step 1 of 1: thiamine phosphate synthase (EC 2.5.1.3). Genes: thiE (CLV92_10580, A0A2S6IPC0)
  4-methyl-5-(2-phosphooxyethyl)-thiazole + 4-amino-2-methyl-5-(diphosphooxymethyl)pyrimidine + H(+) = thiamine phosphate + diphosphate [RHEA:22328]
  2-[(2R,5Z)-2-carboxy-4-methylthiazol-5(2H)-ylidene]ethyl phosphate + 4-amino-2-methyl-5-(diphosphooxymethyl)pyrimidine + 2 H(+) = thiamine phosphate + CO2 + diphosphate [RHEA:47844]
  2-(2-carboxy-4-methylthiazol-5-yl)ethyl phosphate + 4-amino-2-methyl-5-(diphosphooxymethyl)pyrimidine + 2 H(+) = thiamine phosphate + CO2 + diphosphate [RHEA:47848]

Sub-pathway: thiamine diphosphate from thiamine phosphate
Step 1 of 1: thiamine-phosphate kinase (EC 2.7.4.16). Genes: thiL (CLV92_101247, A0A2S6IWL9)
  thiamine phosphate + ATP = thiamine diphosphate + ADP [RHEA:15913]

Not placed at a step:
Member: glycine oxidase (EC 1.4.3.19). Genes: CLV92_10578 (A0A2S6IP32)
  glycine + O2 + H2O = glyoxylate + H2O2 + NH4(+) [RHEA:11532]
Member: phosphomethylpyrimidine synthase (EC 4.1.99.17). Genes: thiC (CLV92_1137, A0A2S6IEE7)
  5-amino-1-(5-phospho-beta-D-ribosyl)imidazole + S-adenosyl-L-methionine = 4-amino-2-methyl-5-(phosphooxymethyl)pyrimidine + CO + 5'-deoxyadenosine + formate + L-methionine + 3 H(+) [RHEA:24840]
Member: thiazole synthase (EC 2.8.1.10). Genes: thiG (CLV92_10576, A0A2S6INZ0)
  [ThiS sulfur-carrier protein]-C-terminal-Gly-aminoethanethioate + 2-iminoacetate + 1-deoxy-D-xylulose 5-phosphate = [ThiS sulfur-carrier protein]-C-terminal Gly-Gly + 2-[(2R,5Z)-2-carboxy-4-methylthiazol-5(2H)-ylidene]ethyl phosphate + 2 H2O + H(+) [RHEA:26297]
Member: aminopyrimidine aminohydrolase (EC 3.5.99.2). Genes: CLV92_103319 (A0A2S6IU58)
  4-amino-5-aminomethyl-2-methylpyrimidine + H2O = 4-amino-5-hydroxymethyl-2-methylpyrimidine + NH4(+) [RHEA:31799]
  thiamine + H2O = 5-(2-hydroxyethyl)-4-methylthiazole + 4-amino-5-hydroxymethyl-2-methylpyrimidine + H(+) [RHEA:17509]
